Strigolactone biosynthesis

Organism: Cannabis sativa subsp. indica
Source: Plant Reactome R-CSK-5367729; GO: strigolactone biosynthetic process (GO:1901601)

Inferred computationally, by protein orthology, from the curated rice pathway; names of forms and residue numbers follow that pathway's proteins.

Parent pathway: Hormone signaling, transport, and metabolism; Strigolactone signaling

Steps (the source gives no order; links and order are inferred where one step's product is used by another):

Step 1. 9-cis-beta-carotene [plastid stroma]->9-cis-10'-apo-beta-carotenal [plastid stroma]
Reaction: 9-cis-beta-carotene + O2 => 9-cis-10'-apo-beta-carotenal + beta-ionone
Location: plastid stroma
Catalysed by: Homologues of CCD7 (D17/HDT1), oxidoreductase activity, acting on single donors with incorporation of molecular oxygen, incorporation of two atoms of oxygen (EC 1.13.11)
Where:
  Homologues of CCD7 (D17/HDT1) = any of PK17922.1, PK28021.1, PK19054.1, PK09996.1, PK05726.1
Leads to: step 2

Step 2. 9-cis-10'-apo-beta-carotenal [plastid stroma]->(2E,4E,6E)-7-hydroxy-4-methylhepta-2,4,6-trienal [plastid stroma]
Reaction: 9-cis-10'-apo-beta-carotenal + 2 O2 => (2E,4E,6E)-7-hydroxy-4-methylhepta-2,4,6-trienal + carlactone
Location: plastid stroma
Catalysed by: PK28319.1, oxidoreductase activity, acting on single donors with incorporation of molecular oxygen, incorporation of two atoms of oxygen (EC 1.13.11)

Step 3. carlactone [cytosol]->strigolactone [cytosol]
Reaction: carlactone => strigolactone
Location: cytosol
Catalysed by: PK01069.1, oxidoreductase activity, acting on paired donors, with incorporation or reduction of molecular oxygen, NAD(P)H as one donor, and incorporation of one atom of oxygen (EC 1.14.13)

Participating genes (7): PK01069.1, PK05726.1, PK09996.1, PK17922.1, PK19054.1, PK28021.1, PK28319.1